Glycerophospholipid metabolism in Planococcus maitriensis

Class: Membrane lipid metabolism. Proteins placed by automatic annotation (unreviewed entries).

Member: glycerol-3-phosphate dehydrogenase [NAD(P)(+)] (EC 1.1.1.94); glycerol-3-phosphate dehydrogenase (NAD(+)) (EC 1.1.1.8). Genes: gpsA (DP119_05750, A0A365KBL2)
  sn-glycerol 3-phosphate + NAD(+) = dihydroxyacetone phosphate + NADH + H(+) [RHEA:11092]
  sn-glycerol 3-phosphate + NADP(+) = dihydroxyacetone phosphate + NADPH + H(+) [RHEA:11096]
Member: heptaprenylglyceryl phosphate synthase (EC 2.5.1.n9). Genes: pcrB (DP119_14845, A0A365K085)
  sn-glycerol 1-phosphate + all-trans-heptaprenyl diphosphate = 3-heptaprenyl-sn-glycero-1-phosphate + diphosphate [RHEA:33495]
